Organism: Pseudodesulfovibrio piezophilus C1TLV30. Proteins placed by automatic annotation (unreviewed entries).

Sub-pathway: thiamine phosphate from 4-amino-2-methyl-5-diphosphomethylpyrimidine and 4-methyl-5-(2-phosphoethyl)-thiazole
Step 1 of 1: thiamine phosphate synthase (EC 2.5.1.3). Genes: thiE (BN4_10827, M1WP57)
  4-methyl-5-(2-phosphooxyethyl)-thiazole + 4-amino-2-methyl-5-(diphosphooxymethyl)pyrimidine + H(+) = thiamine phosphate + diphosphate [RHEA:22328]
  2-(2-carboxy-4-methylthiazol-5-yl)ethyl phosphate + 4-amino-2-methyl-5-(diphosphooxymethyl)pyrimidine + 2 H(+) = thiamine phosphate + CO2 + diphosphate [RHEA:47848]
  2-[(2R,5Z)-2-carboxy-4-methylthiazol-5(2H)-ylidene]ethyl phosphate + 4-amino-2-methyl-5-(diphosphooxymethyl)pyrimidine + 2 H(+) = thiamine phosphate + CO2 + diphosphate [RHEA:47844]

Sub-pathway: thiamine diphosphate from thiamine phosphate
Step 1 of 1: thiamine-phosphate kinase (EC 2.7.4.16). Genes: thiL (BN4_10374, M1WQB7)
  thiamine phosphate + ATP = thiamine diphosphate + ADP [RHEA:15913]

Not placed at a step:
Member: phosphomethylpyrimidine synthase (EC 4.1.99.17). Genes: thiC (BN4_10826, M1WV06)
  5-amino-1-(5-phospho-beta-D-ribosyl)imidazole + S-adenosyl-L-methionine = 4-amino-2-methyl-5-(phosphooxymethyl)pyrimidine + CO + 5'-deoxyadenosine + formate + L-methionine + 3 H(+) [RHEA:24840]
Member: thiazole synthase (EC 2.8.1.10). Genes: thiG (BN4_10830, M1WR30)
  [ThiS sulfur-carrier protein]-C-terminal-Gly-aminoethanethioate + 2-iminoacetate + 1-deoxy-D-xylulose 5-phosphate = [ThiS sulfur-carrier protein]-C-terminal Gly-Gly + 2-[(2R,5Z)-2-carboxy-4-methylthiazol-5(2H)-ylidene]ethyl phosphate + 2 H2O + H(+) [RHEA:26297]
Other members. Genes: BN4_10299 (M1WQ75)

Pathway: thiamine diphosphate biosynthesis (cofactor biosynthesis) in Pseudodesulfovibrio piezophilus C1TLV30.
